Organism: Agrobacterium albertimagni AOL15. Proteins placed by automatic annotation (unreviewed entries).

Sub-pathway: 2-oxobutanoate from L-threonine
Step 1 of 1: threonine ammonia-lyase (EC 4.3.1.19). Genes: ilvA (QWE_23156, K2QQU7)
  L-threonine = 2-oxobutanoate + NH4(+) [RHEA:22108]

Sub-pathway: 2-oxobutanoate from pyruvate
Step 1 of 3: (R)-citramalate synthase (EC 2.3.3.21). Genes: QWE_17063 (K2PBT1)
  pyruvate + acetyl-CoA + H2O = (3R)-citramalate + CoA + H(+) [RHEA:19045]

Sub-pathway: L-isoleucine from 2-oxobutanoate
Step 1 of 4: acetolactate synthase (EC 2.2.1.6). Genes: QWE_10032 (K2PF30), ilvH (QWE_10037, K2Q762)
  2 pyruvate + H(+) = (2S)-2-acetolactate + CO2 [RHEA:25249]
Step 2 of 4: ketol-acid reductoisomerase (NADP(+)) (EC 1.1.1.86); ketol-acid reductoisomerase [NAD(P)(+)] (EC 1.1.1.383). Genes: ilvC (QWE_10132, K2PF50)
  (2R)-2,3-dihydroxy-3-methylbutanoate + NADP(+) = (2S)-2-acetolactate + NADPH + H(+) [RHEA:22068]
  (2R,3R)-2,3-dihydroxy-3-methylpentanoate + NADP(+) = (S)-2-ethyl-2-hydroxy-3-oxobutanoate + NADPH + H(+) [RHEA:13493]
Step 3 of 4: dihydroxy-acid dehydratase (EC 4.2.1.9). Genes: ilvD (QWE_23331, K2QQX0)
  (2R,3R)-2,3-dihydroxy-3-methylpentanoate = (S)-3-methyl-2-oxopentanoate + H2O [RHEA:27694]
  (2R)-2,3-dihydroxy-3-methylbutanoate = 3-methyl-2-oxobutanoate + H2O [RHEA:24809]
Step 4 of 4: branched-chain-amino-acid transaminase (EC 2.6.1.42). Genes: QWE_12208 (K2Q5J0)
  L-leucine + 2-oxoglutarate = 4-methyl-2-oxopentanoate + L-glutamate [RHEA:18321]
  L-isoleucine + 2-oxoglutarate = (S)-3-methyl-2-oxopentanoate + L-glutamate [RHEA:24801]
  L-valine + 2-oxoglutarate = 3-methyl-2-oxobutanoate + L-glutamate [RHEA:24813]

Pathway: L-isoleucine biosynthesis (amino-acid biosynthesis) in Agrobacterium albertimagni AOL15.
